Phosphatidylethanolamine biosynthesis in Pseudoxanthomonas composti

Class: Phospholipid metabolism. Proteins placed by automatic annotation (unreviewed entries).

Sub-pathway: phosphatidylethanolamine from CDP-diacylglycerol
Step 2 of 2: phosphatidylserine decarboxylase (EC 4.1.1.65). Genes: psd (EPA99_10400, A0A4Q1JUQ2)
  a 1,2-diacyl-sn-glycero-3-phospho-L-serine + H(+) = a 1,2-diacyl-sn-glycero-3-phosphoethanolamine + CO2 [RHEA:20828]
